Molybdopterin biosynthesis in Streptomyces xiamenensis

Class: Cofactor biosynthesis. Proteins placed by automatic annotation (unreviewed entries).

Member: molybdopterin molybdotransferase (EC 2.10.1.1). Genes: SXIM_20030 (A0A0F7FT50), SXIM_27700 (A0A0F7FVB3)
  adenylyl-molybdopterin + molybdate = Mo-molybdopterin + AMP + H(+) [RHEA:35047]
Member: GTP 3',8-cyclase (EC 4.1.99.22). Genes: moaA (SXIM_08140, A0A0F7FQP5)
  GTP + AH2 + S-adenosyl-L-methionine = (8S)-3',8-cyclo-7,8-dihydroguanosine 5'-triphosphate + 5'-deoxyadenosine + L-methionine + A + H(+) [RHEA:49576]
Member: cyclic pyranopterin monophosphate synthase (EC 4.6.1.17). Genes: moaC (SXIM_20020, A0A0F7CNR8)
  (8S)-3',8-cyclo-7,8-dihydroguanosine 5'-triphosphate = cyclic pyranopterin phosphate + diphosphate [RHEA:49580]
Other members. Genes: SXIM_20010 (A0A0F7FTI6)
